Organism: Paradevosia tibetensis. Proteins placed by automatic annotation (unreviewed entries).

Member: ribonucleoside-diphosphate reductase (EC 1.17.4.1). Genes: nrdF (FNA67_12045, A0A5B9DNA1), nrdE (FNA67_12040, A0A5B9DND4)
  a 2'-deoxyribonucleoside 5'-diphosphate + [thioredoxin]-disulfide + H2O = a ribonucleoside 5'-diphosphate + [thioredoxin]-dithiol [RHEA:23252]

Pathway: DNA replication (genetic information processing) in Paradevosia tibetensis.
